Regulon: GSMUA_Achr8G06870_001 targets (part 1 of 5)
Species: Musa acuminata
Database: PlantRegMap
Method: promoter scan with the factor's binding motif, no further support

Genes with the motif in their promoter (5753):
GSMUA_Achr10G00080_001 GSMUA_Achr10G00110_001 GSMUA_Achr10G00190_001 GSMUA_Achr10G00240_001 GSMUA_Achr10G00420_001 GSMUA_Achr10G00480_001 GSMUA_Achr10G00500_001 GSMUA_Achr10G00600_001 GSMUA_Achr10G00670_001 GSMUA_Achr10G00680_001 GSMUA_Achr10G00700_001 GSMUA_Achr10G00740_001 GSMUA_Achr10G00750_001 GSMUA_Achr10G00780_001 GSMUA_Achr10G00880_001 GSMUA_Achr10G00900_001 GSMUA_Achr10G00960_001 GSMUA_Achr10G00980_001 GSMUA_Achr10G00990_001 GSMUA_Achr10G01020_001 GSMUA_Achr10G01030_001 GSMUA_Achr10G01090_001 GSMUA_Achr10G01100_001 GSMUA_Achr10G01190_001 GSMUA_Achr10G01270_001
GSMUA_Achr10G01330_001 GSMUA_Achr10G01530_001 GSMUA_Achr10G01670_001 GSMUA_Achr10G02030_001 GSMUA_Achr10G02040_001 GSMUA_Achr10G02400_001 GSMUA_Achr10G02420_001 GSMUA_Achr10G02460_001 GSMUA_Achr10G02490_001 GSMUA_Achr10G02550_001 GSMUA_Achr10G02560_001 GSMUA_Achr10G02580_001 GSMUA_Achr10G02590_001 GSMUA_Achr10G02650_001 GSMUA_Achr10G02780_001 GSMUA_Achr10G03040_001 GSMUA_Achr10G03070_001 GSMUA_Achr10G03090_001 GSMUA_Achr10G03170_001 GSMUA_Achr10G03230_001 GSMUA_Achr10G03270_001 GSMUA_Achr10G03340_001 GSMUA_Achr10G03560_001 GSMUA_Achr10G03600_001 GSMUA_Achr10G03610_001
GSMUA_Achr10G03630_001 GSMUA_Achr10G03680_001 GSMUA_Achr10G03930_001 GSMUA_Achr10G03960_001 GSMUA_Achr10G04050_001 GSMUA_Achr10G04370_001 GSMUA_Achr10G04430_001 GSMUA_Achr10G04500_001 GSMUA_Achr10G04520_001 GSMUA_Achr10G04600_001 GSMUA_Achr10G04620_001 GSMUA_Achr10G04830_001 GSMUA_Achr10G04920_001 GSMUA_Achr10G04930_001 GSMUA_Achr10G04950_001 GSMUA_Achr10G04970_001 GSMUA_Achr10G04980_001 GSMUA_Achr10G05170_001 GSMUA_Achr10G05172_001 GSMUA_Achr10G05330_001 GSMUA_Achr10G05400_001 GSMUA_Achr10G05410_001 GSMUA_Achr10G05420_001 GSMUA_Achr10G05480_001 GSMUA_Achr10G05490_001
GSMUA_Achr10G05520_001 GSMUA_Achr10G05530_001 GSMUA_Achr10G05630_001 GSMUA_Achr10G05640_001 GSMUA_Achr10G05650_001 GSMUA_Achr10G05670_001 GSMUA_Achr10G05680_001 GSMUA_Achr10G05760_001 GSMUA_Achr10G05900_001 GSMUA_Achr10G05920_001 GSMUA_Achr10G05930_001 GSMUA_Achr10G06030_001 GSMUA_Achr10G06040_001 GSMUA_Achr10G06090_001 GSMUA_Achr10G06100_001 GSMUA_Achr10G06120_001 GSMUA_Achr10G06200_001 GSMUA_Achr10G06240_001 GSMUA_Achr10G06250_001 GSMUA_Achr10G06300_001 GSMUA_Achr10G06310_001 GSMUA_Achr10G06370_001 GSMUA_Achr10G06540_001 GSMUA_Achr10G06630_001 GSMUA_Achr10G06660_001
GSMUA_Achr10G06780_001 GSMUA_Achr10G06900_001 GSMUA_Achr10G06910_001 GSMUA_Achr10G06920_001 GSMUA_Achr10G06960_001 GSMUA_Achr10G06990_001 GSMUA_Achr10G07040_001 GSMUA_Achr10G07240_001 GSMUA_Achr10G07330_001 GSMUA_Achr10G07340_001 GSMUA_Achr10G07350_001 GSMUA_Achr10G07440_001 GSMUA_Achr10G07490_001 GSMUA_Achr10G07520_001 GSMUA_Achr10G07590_001 GSMUA_Achr10G07610_001 GSMUA_Achr10G07670_001 GSMUA_Achr10G07710_001 GSMUA_Achr10G07760_001 GSMUA_Achr10G07770_001 GSMUA_Achr10G07800_001 GSMUA_Achr10G07810_001 GSMUA_Achr10G07910_001 GSMUA_Achr10G07930_001 GSMUA_Achr10G07970_001
GSMUA_Achr10G08060_001 GSMUA_Achr10G08160_001 GSMUA_Achr10G08210_001 GSMUA_Achr10G08300_001 GSMUA_Achr10G08330_001 GSMUA_Achr10G08340_001 GSMUA_Achr10G08370_001 GSMUA_Achr10G08380_001 GSMUA_Achr10G08410_001 GSMUA_Achr10G08440_001 GSMUA_Achr10G08500_001 GSMUA_Achr10G08560_001 GSMUA_Achr10G08820_001 GSMUA_Achr10G08840_001 GSMUA_Achr10G08950_001 GSMUA_Achr10G09010_001 GSMUA_Achr10G09050_001 GSMUA_Achr10G09160_001 GSMUA_Achr10G09240_001 GSMUA_Achr10G09260_001 GSMUA_Achr10G09290_001 GSMUA_Achr10G09300_001 GSMUA_Achr10G09330_001 GSMUA_Achr10G09380_001 GSMUA_Achr10G09400_001
GSMUA_Achr10G09420_001 GSMUA_Achr10G09440_001 GSMUA_Achr10G09460_001 GSMUA_Achr10G09470_001 GSMUA_Achr10G09490_001 GSMUA_Achr10G09560_001 GSMUA_Achr10G09570_001 GSMUA_Achr10G09600_001 GSMUA_Achr10G09720_001 GSMUA_Achr10G09750_001 GSMUA_Achr10G09800_001 GSMUA_Achr10G09850_001 GSMUA_Achr10G09860_001 GSMUA_Achr10G09870_001 GSMUA_Achr10G09880_001 GSMUA_Achr10G10140_001 GSMUA_Achr10G10200_001 GSMUA_Achr10G10260_001 GSMUA_Achr10G10450_001 GSMUA_Achr10G10490_001 GSMUA_Achr10G10540_001 GSMUA_Achr10G10680_001 GSMUA_Achr10G10770_001 GSMUA_Achr10G10820_001 GSMUA_Achr10G11000_001
GSMUA_Achr10G11060_001 GSMUA_Achr10G11080_001 GSMUA_Achr10G11160_001 GSMUA_Achr10G11170_001 GSMUA_Achr10G11310_001 GSMUA_Achr10G11370_001 GSMUA_Achr10G11380_001 GSMUA_Achr10G11450_001 GSMUA_Achr10G11540_001 GSMUA_Achr10G11550_001 GSMUA_Achr10G11720_001 GSMUA_Achr10G11730_001 GSMUA_Achr10G11770_001 GSMUA_Achr10G11860_001 GSMUA_Achr10G11930_001 GSMUA_Achr10G11990_001 GSMUA_Achr10G12120_001 GSMUA_Achr10G12200_001 GSMUA_Achr10G12370_001 GSMUA_Achr10G12410_001 GSMUA_Achr10G12460_001 GSMUA_Achr10G12470_001 GSMUA_Achr10G12570_001 GSMUA_Achr10G12590_001 GSMUA_Achr10G12690_001
GSMUA_Achr10G12770_001 GSMUA_Achr10G12820_001 GSMUA_Achr10G12920_001 GSMUA_Achr10G12990_001 GSMUA_Achr10G13010_001 GSMUA_Achr10G13210_001 GSMUA_Achr10G13280_001 GSMUA_Achr10G13320_001 GSMUA_Achr10G13340_001 GSMUA_Achr10G13510_001 GSMUA_Achr10G13572_001 GSMUA_Achr10G13580_001 GSMUA_Achr10G13600_001 GSMUA_Achr10G13640_001 GSMUA_Achr10G13670_001 GSMUA_Achr10G13720_001 GSMUA_Achr10G13730_001 GSMUA_Achr10G13770_001 GSMUA_Achr10G13820_001 GSMUA_Achr10G13830_001 GSMUA_Achr10G13860_001 GSMUA_Achr10G13930_001 GSMUA_Achr10G14020_001 GSMUA_Achr10G14030_001 GSMUA_Achr10G14120_001
GSMUA_Achr10G14180_001 GSMUA_Achr10G14290_001 GSMUA_Achr10G14300_001 GSMUA_Achr10G14310_001 GSMUA_Achr10G14420_001 GSMUA_Achr10G14430_001 GSMUA_Achr10G14460_001 GSMUA_Achr10G14570_001 GSMUA_Achr10G14600_001 GSMUA_Achr10G14670_001 GSMUA_Achr10G14680_001 GSMUA_Achr10G14740_001 GSMUA_Achr10G14940_001 GSMUA_Achr10G14980_001 GSMUA_Achr10G15050_001 GSMUA_Achr10G15100_001 GSMUA_Achr10G15180_001 GSMUA_Achr10G15260_001 GSMUA_Achr10G15290_001 GSMUA_Achr10G15390_001 GSMUA_Achr10G15560_001 GSMUA_Achr10G15720_001 GSMUA_Achr10G15760_001 GSMUA_Achr10G15780_001 GSMUA_Achr10G15790_001
GSMUA_Achr10G15930_001 GSMUA_Achr10G15940_001 GSMUA_Achr10G16000_001 GSMUA_Achr10G16030_001 GSMUA_Achr10G16060_001 GSMUA_Achr10G16100_001 GSMUA_Achr10G16240_001 GSMUA_Achr10G16250_001 GSMUA_Achr10G16280_001 GSMUA_Achr10G16320_001 GSMUA_Achr10G16370_001 GSMUA_Achr10G16380_001 GSMUA_Achr10G16530_001 GSMUA_Achr10G16670_001 GSMUA_Achr10G16700_001 GSMUA_Achr10G16730_001 GSMUA_Achr10G16750_001 GSMUA_Achr10G16920_001 GSMUA_Achr10G16950_001 GSMUA_Achr10G17120_001 GSMUA_Achr10G17130_001 GSMUA_Achr10G17160_001 GSMUA_Achr10G17200_001 GSMUA_Achr10G17250_001 GSMUA_Achr10G17260_001
GSMUA_Achr10G17360_001 GSMUA_Achr10G17380_001 GSMUA_Achr10G17390_001 GSMUA_Achr10G17400_001 GSMUA_Achr10G17410_001 GSMUA_Achr10G17480_001 GSMUA_Achr10G17560_001 GSMUA_Achr10G17890_001 GSMUA_Achr10G17930_001 GSMUA_Achr10G18010_001 GSMUA_Achr10G18070_001 GSMUA_Achr10G18110_001 GSMUA_Achr10G18150_001 GSMUA_Achr10G18240_001 GSMUA_Achr10G18330_001 GSMUA_Achr10G18370_001 GSMUA_Achr10G18380_001 GSMUA_Achr10G18440_001 GSMUA_Achr10G18450_001 GSMUA_Achr10G18470_001 GSMUA_Achr10G18480_001 GSMUA_Achr10G18510_001 GSMUA_Achr10G18540_001 GSMUA_Achr10G18550_001 GSMUA_Achr10G18730_001
GSMUA_Achr10G18970_001 GSMUA_Achr10G19140_001 GSMUA_Achr10G19170_001 GSMUA_Achr10G19180_001 GSMUA_Achr10G19190_001 GSMUA_Achr10G19310_001 GSMUA_Achr10G19430_001 GSMUA_Achr10G19570_001 GSMUA_Achr10G19590_001 GSMUA_Achr10G19630_001 GSMUA_Achr10G19650_001 GSMUA_Achr10G19720_001 GSMUA_Achr10G19770_001 GSMUA_Achr10G19790_001 GSMUA_Achr10G19850_001 GSMUA_Achr10G19870_001 GSMUA_Achr10G19930_001 GSMUA_Achr10G20030_001 GSMUA_Achr10G20070_001 GSMUA_Achr10G20110_001 GSMUA_Achr10G20150_001 GSMUA_Achr10G20190_001 GSMUA_Achr10G20310_001 GSMUA_Achr10G20320_001 GSMUA_Achr10G20460_001
GSMUA_Achr10G20480_001 GSMUA_Achr10G20670_001 GSMUA_Achr10G20840_001 GSMUA_Achr10G20972_001 GSMUA_Achr10G21060_001 GSMUA_Achr10G21180_001 GSMUA_Achr10G21220_001 GSMUA_Achr10G21230_001 GSMUA_Achr10G21240_001 GSMUA_Achr10G21250_001 GSMUA_Achr10G21280_001 GSMUA_Achr10G21300_001 GSMUA_Achr10G21320_001 GSMUA_Achr10G21380_001 GSMUA_Achr10G21440_001 GSMUA_Achr10G21450_001 GSMUA_Achr10G21490_001 GSMUA_Achr10G21570_001 GSMUA_Achr10G21630_001 GSMUA_Achr10G21720_001 GSMUA_Achr10G21790_001 GSMUA_Achr10G21800_001 GSMUA_Achr10G21970_001 GSMUA_Achr10G22020_001 GSMUA_Achr10G22030_001
GSMUA_Achr10G22050_001 GSMUA_Achr10G22070_001 GSMUA_Achr10G22090_001 GSMUA_Achr10G22170_001 GSMUA_Achr10G22270_001 GSMUA_Achr10G22340_001 GSMUA_Achr10G22400_001 GSMUA_Achr10G22470_001 GSMUA_Achr10G22500_001 GSMUA_Achr10G22530_001 GSMUA_Achr10G22760_001 GSMUA_Achr10G22780_001 GSMUA_Achr10G22800_001 GSMUA_Achr10G22850_001 GSMUA_Achr10G22860_001 GSMUA_Achr10G23030_001 GSMUA_Achr10G23120_001 GSMUA_Achr10G23160_001 GSMUA_Achr10G23180_001 GSMUA_Achr10G23190_001 GSMUA_Achr10G23200_001 GSMUA_Achr10G23290_001 GSMUA_Achr10G23370_001 GSMUA_Achr10G23390_001 GSMUA_Achr10G23710_001
GSMUA_Achr10G23760_001 GSMUA_Achr10G23770_001 GSMUA_Achr10G23850_001 GSMUA_Achr10G23860_001 GSMUA_Achr10G23870_001 GSMUA_Achr10G23890_001 GSMUA_Achr10G24020_001 GSMUA_Achr10G24090_001 GSMUA_Achr10G24120_001 GSMUA_Achr10G24190_001 GSMUA_Achr10G24220_001 GSMUA_Achr10G24230_001 GSMUA_Achr10G24320_001 GSMUA_Achr10G24370_001 GSMUA_Achr10G24410_001 GSMUA_Achr10G24420_001 GSMUA_Achr10G24440_001 GSMUA_Achr10G24580_001 GSMUA_Achr10G24620_001 GSMUA_Achr10G24640_001 GSMUA_Achr10G24680_001 GSMUA_Achr10G24730_001 GSMUA_Achr10G24840_001 GSMUA_Achr10G25060_001 GSMUA_Achr10G25130_001
GSMUA_Achr10G25160_001 GSMUA_Achr10G25190_001 GSMUA_Achr10G25200_001 GSMUA_Achr10G25230_001 GSMUA_Achr10G25240_001 GSMUA_Achr10G25310_001 GSMUA_Achr10G25340_001 GSMUA_Achr10G25470_001 GSMUA_Achr10G25540_001 GSMUA_Achr10G25560_001 GSMUA_Achr10G25570_001 GSMUA_Achr10G25610_001 GSMUA_Achr10G25860_001 GSMUA_Achr10G26100_001 GSMUA_Achr10G26130_001 GSMUA_Achr10G26140_001 GSMUA_Achr10G26190_001 GSMUA_Achr10G26220_001 GSMUA_Achr10G26230_001 GSMUA_Achr10G26350_001 GSMUA_Achr10G26410_001 GSMUA_Achr10G26460_001 GSMUA_Achr10G26470_001 GSMUA_Achr10G26480_001 GSMUA_Achr10G26500_001
GSMUA_Achr10G26640_001 GSMUA_Achr10G26700_001 GSMUA_Achr10G26710_001 GSMUA_Achr10G26740_001 GSMUA_Achr10G26800_001 GSMUA_Achr10G26820_001 GSMUA_Achr10G26840_001 GSMUA_Achr10G26930_001 GSMUA_Achr10G27110_001 GSMUA_Achr10G27140_001 GSMUA_Achr10G27280_001 GSMUA_Achr10G27350_001 GSMUA_Achr10G27380_001 GSMUA_Achr10G27480_001 GSMUA_Achr10G27560_001 GSMUA_Achr10G27650_001 GSMUA_Achr10G27730_001 GSMUA_Achr10G27770_001 GSMUA_Achr10G27880_001 GSMUA_Achr10G27920_001 GSMUA_Achr10G27930_001 GSMUA_Achr10G27950_001 GSMUA_Achr10G28030_001 GSMUA_Achr10G28220_001 GSMUA_Achr10G28270_001
GSMUA_Achr10G28330_001 GSMUA_Achr10G28340_001 GSMUA_Achr10G28370_001 GSMUA_Achr10G28400_001 GSMUA_Achr10G28540_001 GSMUA_Achr10G28650_001 GSMUA_Achr10G28680_001 GSMUA_Achr10G28800_001 GSMUA_Achr10G28830_001 GSMUA_Achr10G28940_001 GSMUA_Achr10G28950_001 GSMUA_Achr10G29020_001 GSMUA_Achr10G29180_001 GSMUA_Achr10G29340_001 GSMUA_Achr10G29390_001 GSMUA_Achr10G29400_001 GSMUA_Achr10G29402_001 GSMUA_Achr10G29610_001 GSMUA_Achr10G29620_001 GSMUA_Achr10G29650_001 GSMUA_Achr10G29730_001 GSMUA_Achr10G29750_001 GSMUA_Achr10G29850_001 GSMUA_Achr10G30000_001 GSMUA_Achr10G30010_001
GSMUA_Achr10G30140_001 GSMUA_Achr10G30200_001 GSMUA_Achr10G30320_001 GSMUA_Achr10G30330_001 GSMUA_Achr10G30340_001 GSMUA_Achr10G30360_001 GSMUA_Achr10G30380_001 GSMUA_Achr10G30400_001 GSMUA_Achr10G30420_001 GSMUA_Achr10G30450_001 GSMUA_Achr10G30470_001 GSMUA_Achr10G30510_001 GSMUA_Achr10G30660_001 GSMUA_Achr10G30670_001 GSMUA_Achr10G30690_001 GSMUA_Achr10G30700_001 GSMUA_Achr10G30710_001 GSMUA_Achr10G30840_001 GSMUA_Achr10G30910_001 GSMUA_Achr10G30950_001 GSMUA_Achr10G30990_001 GSMUA_Achr10G31020_001 GSMUA_Achr10G31150_001 GSMUA_Achr10G31210_001 GSMUA_Achr10G31350_001
GSMUA_Achr10G31470_001 GSMUA_Achr10G31490_001 GSMUA_Achr11G00080_001 GSMUA_Achr11G00100_001 GSMUA_Achr11G00110_001 GSMUA_Achr11G00150_001 GSMUA_Achr11G00260_001 GSMUA_Achr11G00270_001 GSMUA_Achr11G00360_001 GSMUA_Achr11G00390_001 GSMUA_Achr11G00440_001 GSMUA_Achr11G00490_001 GSMUA_Achr11G00500_001 GSMUA_Achr11G00540_001 GSMUA_Achr11G00570_001 GSMUA_Achr11G00660_001 GSMUA_Achr11G00890_001 GSMUA_Achr11G00980_001 GSMUA_Achr11G00990_001 GSMUA_Achr11G01000_001 GSMUA_Achr11G01020_001 GSMUA_Achr11G01130_001 GSMUA_Achr11G01140_001 GSMUA_Achr11G01150_001 GSMUA_Achr11G01190_001
GSMUA_Achr11G01260_001 GSMUA_Achr11G01410_001 GSMUA_Achr11G01440_001 GSMUA_Achr11G01590_001 GSMUA_Achr11G01710_001 GSMUA_Achr11G01760_001 GSMUA_Achr11G01770_001 GSMUA_Achr11G01790_001 GSMUA_Achr11G01880_001 GSMUA_Achr11G02030_001 GSMUA_Achr11G02070_001 GSMUA_Achr11G02080_001 GSMUA_Achr11G02190_001 GSMUA_Achr11G02250_001 GSMUA_Achr11G02310_001 GSMUA_Achr11G02340_001 GSMUA_Achr11G02420_001 GSMUA_Achr11G02500_001 GSMUA_Achr11G02590_001 GSMUA_Achr11G02720_001 GSMUA_Achr11G03000_001 GSMUA_Achr11G03020_001 GSMUA_Achr11G03060_001 GSMUA_Achr11G03100_001 GSMUA_Achr11G03130_001
GSMUA_Achr11G03220_001 GSMUA_Achr11G03240_001 GSMUA_Achr11G03280_001 GSMUA_Achr11G03320_001 GSMUA_Achr11G03390_001 GSMUA_Achr11G03430_001 GSMUA_Achr11G03450_001 GSMUA_Achr11G03470_001 GSMUA_Achr11G03520_001 GSMUA_Achr11G03670_001 GSMUA_Achr11G03710_001 GSMUA_Achr11G03730_001 GSMUA_Achr11G03770_001 GSMUA_Achr11G03800_001 GSMUA_Achr11G03810_001 GSMUA_Achr11G03910_001 GSMUA_Achr11G04110_001 GSMUA_Achr11G04160_001 GSMUA_Achr11G04170_001 GSMUA_Achr11G04280_001 GSMUA_Achr11G04440_001 GSMUA_Achr11G04450_001 GSMUA_Achr11G04610_001 GSMUA_Achr11G04650_001 GSMUA_Achr11G04730_001
GSMUA_Achr11G04750_001 GSMUA_Achr11G04810_001 GSMUA_Achr11G04820_001 GSMUA_Achr11G04950_001 GSMUA_Achr11G04990_001 GSMUA_Achr11G05000_001 GSMUA_Achr11G05060_001 GSMUA_Achr11G05090_001 GSMUA_Achr11G05100_001 GSMUA_Achr11G05110_001 GSMUA_Achr11G05170_001 GSMUA_Achr11G05200_001 GSMUA_Achr11G05350_001 GSMUA_Achr11G05520_001 GSMUA_Achr11G05690_001 GSMUA_Achr11G05710_001 GSMUA_Achr11G05720_001 GSMUA_Achr11G05860_001 GSMUA_Achr11G05890_001 GSMUA_Achr11G05990_001 GSMUA_Achr11G06050_001 GSMUA_Achr11G06070_001 GSMUA_Achr11G06080_001 GSMUA_Achr11G06180_001 GSMUA_Achr11G06220_001
GSMUA_Achr11G06292_001 GSMUA_Achr11G06300_001 GSMUA_Achr11G06390_001 GSMUA_Achr11G06460_001 GSMUA_Achr11G06540_001 GSMUA_Achr11G06550_001 GSMUA_Achr11G06640_001 GSMUA_Achr11G06650_001 GSMUA_Achr11G06730_001 GSMUA_Achr11G06800_001 GSMUA_Achr11G06900_001 GSMUA_Achr11G06930_001 GSMUA_Achr11G06940_001 GSMUA_Achr11G06950_001 GSMUA_Achr11G06960_001 GSMUA_Achr11G07020_001 GSMUA_Achr11G07050_001 GSMUA_Achr11G07160_001 GSMUA_Achr11G07270_001 GSMUA_Achr11G07290_001 GSMUA_Achr11G07410_001 GSMUA_Achr11G07480_001 GSMUA_Achr11G07520_001 GSMUA_Achr11G07580_001 GSMUA_Achr11G07630_001
GSMUA_Achr11G07650_001 GSMUA_Achr11G07680_001 GSMUA_Achr11G07700_001 GSMUA_Achr11G07710_001 GSMUA_Achr11G07750_001 GSMUA_Achr11G07840_001 GSMUA_Achr11G07852_001 GSMUA_Achr11G07870_001 GSMUA_Achr11G07940_001 GSMUA_Achr11G08050_001 GSMUA_Achr11G08160_001 GSMUA_Achr11G08270_001 GSMUA_Achr11G08320_001 GSMUA_Achr11G08360_001 GSMUA_Achr11G08500_001 GSMUA_Achr11G08560_001 GSMUA_Achr11G08580_001 GSMUA_Achr11G08590_001 GSMUA_Achr11G08640_001 GSMUA_Achr11G08760_001 GSMUA_Achr11G08810_001 GSMUA_Achr11G08820_001 GSMUA_Achr11G08830_001 GSMUA_Achr11G08930_001 GSMUA_Achr11G08960_001
GSMUA_Achr11G08970_001 GSMUA_Achr11G08990_001 GSMUA_Achr11G09110_001 GSMUA_Achr11G09150_001 GSMUA_Achr11G09220_001 GSMUA_Achr11G09260_001 GSMUA_Achr11G09380_001 GSMUA_Achr11G09410_001 GSMUA_Achr11G09420_001 GSMUA_Achr11G09470_001 GSMUA_Achr11G09510_001 GSMUA_Achr11G09610_001 GSMUA_Achr11G09760_001 GSMUA_Achr11G09770_001 GSMUA_Achr11G09850_001 GSMUA_Achr11G09870_001 GSMUA_Achr11G09900_001 GSMUA_Achr11G09920_001 GSMUA_Achr11G10030_001 GSMUA_Achr11G10070_001 GSMUA_Achr11G10120_001 GSMUA_Achr11G10180_001 GSMUA_Achr11G10210_001 GSMUA_Achr11G10270_001 GSMUA_Achr11G10440_001
GSMUA_Achr11G10550_001 GSMUA_Achr11G10670_001 GSMUA_Achr11G10680_001 GSMUA_Achr11G10710_001 GSMUA_Achr11G10720_001 GSMUA_Achr11G10740_001 GSMUA_Achr11G10760_001 GSMUA_Achr11G10880_001 GSMUA_Achr11G10950_001 GSMUA_Achr11G11010_001 GSMUA_Achr11G11020_001 GSMUA_Achr11G11080_001 GSMUA_Achr11G11100_001 GSMUA_Achr11G11120_001 GSMUA_Achr11G11640_001 GSMUA_Achr11G11690_001 GSMUA_Achr11G11710_001 GSMUA_Achr11G11720_001 GSMUA_Achr11G11820_001 GSMUA_Achr11G11880_001 GSMUA_Achr11G11930_001 GSMUA_Achr11G12060_001 GSMUA_Achr11G12100_001 GSMUA_Achr11G12180_001 GSMUA_Achr11G12260_001
GSMUA_Achr11G12400_001 GSMUA_Achr11G12420_001 GSMUA_Achr11G12450_001 GSMUA_Achr11G12480_001 GSMUA_Achr11G12620_001 GSMUA_Achr11G12660_001 GSMUA_Achr11G12670_001 GSMUA_Achr11G12770_001 GSMUA_Achr11G12780_001 GSMUA_Achr11G12800_001 GSMUA_Achr11G12850_001 GSMUA_Achr11G12860_001 GSMUA_Achr11G12890_001 GSMUA_Achr11G12920_001 GSMUA_Achr11G12922_001 GSMUA_Achr11G13030_001 GSMUA_Achr11G13090_001 GSMUA_Achr11G13100_001 GSMUA_Achr11G13320_001 GSMUA_Achr11G13380_001 GSMUA_Achr11G13440_001 GSMUA_Achr11G13450_001 GSMUA_Achr11G13490_001 GSMUA_Achr11G13500_001 GSMUA_Achr11G13510_001
GSMUA_Achr11G13600_001 GSMUA_Achr11G13610_001 GSMUA_Achr11G13750_001 GSMUA_Achr11G13770_001 GSMUA_Achr11G13790_001 GSMUA_Achr11G13830_001 GSMUA_Achr11G13840_001 GSMUA_Achr11G13860_001 GSMUA_Achr11G13910_001 GSMUA_Achr11G13970_001 GSMUA_Achr11G14010_001 GSMUA_Achr11G14020_001 GSMUA_Achr11G14040_001 GSMUA_Achr11G14160_001 GSMUA_Achr11G14290_001 GSMUA_Achr11G14300_001 GSMUA_Achr11G14380_001 GSMUA_Achr11G14400_001 GSMUA_Achr11G14590_001 GSMUA_Achr11G14640_001 GSMUA_Achr11G14670_001 GSMUA_Achr11G14682_001 GSMUA_Achr11G14710_001 GSMUA_Achr11G14750_001 GSMUA_Achr11G14990_001
GSMUA_Achr11G15000_001 GSMUA_Achr11G15020_001 GSMUA_Achr11G15210_001 GSMUA_Achr11G15330_001 GSMUA_Achr11G15350_001 GSMUA_Achr11G15400_001 GSMUA_Achr11G15480_001 GSMUA_Achr11G15490_001 GSMUA_Achr11G15560_001 GSMUA_Achr11G15630_001 GSMUA_Achr11G15710_001 GSMUA_Achr11G15790_001 GSMUA_Achr11G15810_001 GSMUA_Achr11G15850_001 GSMUA_Achr11G15870_001 GSMUA_Achr11G15950_001 GSMUA_Achr11G16110_001 GSMUA_Achr11G16300_001 GSMUA_Achr11G16320_001 GSMUA_Achr11G16330_001 GSMUA_Achr11G16340_001 GSMUA_Achr11G16490_001 GSMUA_Achr11G16580_001 GSMUA_Achr11G16630_001 GSMUA_Achr11G16670_001
GSMUA_Achr11G16740_001 GSMUA_Achr11G16930_001 GSMUA_Achr11G17060_001 GSMUA_Achr11G17070_001 GSMUA_Achr11G17110_001 GSMUA_Achr11G17150_001 GSMUA_Achr11G17160_001 GSMUA_Achr11G17230_001 GSMUA_Achr11G17240_001 GSMUA_Achr11G17290_001 GSMUA_Achr11G17370_001 GSMUA_Achr11G17390_001 GSMUA_Achr11G17420_001 GSMUA_Achr11G17500_001 GSMUA_Achr11G17520_001 GSMUA_Achr11G17540_001 GSMUA_Achr11G17550_001 GSMUA_Achr11G17590_001 GSMUA_Achr11G17630_001 GSMUA_Achr11G17740_001 GSMUA_Achr11G17750_001 GSMUA_Achr11G17830_001 GSMUA_Achr11G17850_001 GSMUA_Achr11G17860_001 GSMUA_Achr11G17890_001
GSMUA_Achr11G17970_001 GSMUA_Achr11G18020_001 GSMUA_Achr11G18070_001 GSMUA_Achr11G18080_001 GSMUA_Achr11G18220_001 GSMUA_Achr11G18230_001 GSMUA_Achr11G18360_001 GSMUA_Achr11G18480_001 GSMUA_Achr11G18540_001 GSMUA_Achr11G18570_001 GSMUA_Achr11G18590_001 GSMUA_Achr11G18600_001 GSMUA_Achr11G18610_001 GSMUA_Achr11G18650_001 GSMUA_Achr11G18680_001 GSMUA_Achr11G18870_001 GSMUA_Achr11G19030_001 GSMUA_Achr11G19080_001 GSMUA_Achr11G19130_001 GSMUA_Achr11G19160_001 GSMUA_Achr11G19240_001 GSMUA_Achr11G19450_001 GSMUA_Achr11G19470_001 GSMUA_Achr11G19520_001 GSMUA_Achr11G19610_001
GSMUA_Achr11G19710_001 GSMUA_Achr11G19810_001 GSMUA_Achr11G19910_001 GSMUA_Achr11G19950_001 GSMUA_Achr11G20040_001 GSMUA_Achr11G20160_001 GSMUA_Achr11G20300_001 GSMUA_Achr11G20460_001 GSMUA_Achr11G20480_001 GSMUA_Achr11G20500_001 GSMUA_Achr11G20510_001 GSMUA_Achr11G20600_001 GSMUA_Achr11G20610_001 GSMUA_Achr11G20620_001 GSMUA_Achr11G20650_001 GSMUA_Achr11G20720_001 GSMUA_Achr11G20810_001 GSMUA_Achr11G20820_001 GSMUA_Achr11G20840_001 GSMUA_Achr11G20850_001 GSMUA_Achr11G20910_001 GSMUA_Achr11G20950_001 GSMUA_Achr11G20990_001 GSMUA_Achr11G21040_001 GSMUA_Achr11G21130_001
GSMUA_Achr11G21170_001 GSMUA_Achr11G21180_001 GSMUA_Achr11G21390_001 GSMUA_Achr11G21490_001 GSMUA_Achr11G21540_001 GSMUA_Achr11G21550_001 GSMUA_Achr11G21590_001 GSMUA_Achr11G21610_001 GSMUA_Achr11G21620_001 GSMUA_Achr11G21630_001 GSMUA_Achr11G21660_001 GSMUA_Achr11G21690_001 GSMUA_Achr11G21700_001 GSMUA_Achr11G21710_001 GSMUA_Achr11G21790_001 GSMUA_Achr11G21800_001 GSMUA_Achr11G21810_001 GSMUA_Achr11G21880_001 GSMUA_Achr11G21890_001 GSMUA_Achr11G21920_001 GSMUA_Achr11G21930_001 GSMUA_Achr11G22000_001 GSMUA_Achr11G22030_001 GSMUA_Achr11G22050_001 GSMUA_Achr11G22070_001
GSMUA_Achr11G22080_001 GSMUA_Achr11G22110_001 GSMUA_Achr11G22170_001 GSMUA_Achr11G22190_001 GSMUA_Achr11G22260_001 GSMUA_Achr11G22280_001 GSMUA_Achr11G22330_001 GSMUA_Achr11G22380_001 GSMUA_Achr11G22450_001 GSMUA_Achr11G22560_001 GSMUA_Achr11G22580_001 GSMUA_Achr11G22600_001 GSMUA_Achr11G22680_001 GSMUA_Achr11G22700_001 GSMUA_Achr11G22800_001 GSMUA_Achr11G22880_001 GSMUA_Achr11G22890_001 GSMUA_Achr11G22910_001 GSMUA_Achr11G22980_001 GSMUA_Achr11G23010_001 GSMUA_Achr11G23030_001 GSMUA_Achr11G23060_001 GSMUA_Achr11G23140_001 GSMUA_Achr11G23340_001 GSMUA_Achr11G23400_001
GSMUA_Achr11G23440_001 GSMUA_Achr11G23520_001 GSMUA_Achr11G23650_001 GSMUA_Achr11G23710_001 GSMUA_Achr11G23720_001 GSMUA_Achr11G23800_001 GSMUA_Achr11G23870_001 GSMUA_Achr11G23900_001 GSMUA_Achr11G23990_001 GSMUA_Achr11G24050_001 GSMUA_Achr11G24070_001 GSMUA_Achr11G24140_001 GSMUA_Achr11G24210_001 GSMUA_Achr11G24230_001 GSMUA_Achr11G24250_001 GSMUA_Achr11G24320_001 GSMUA_Achr11G24380_001 GSMUA_Achr11G24480_001 GSMUA_Achr11G24600_001 GSMUA_Achr11G24630_001 GSMUA_Achr11G24670_001 GSMUA_Achr11G24700_001 GSMUA_Achr11G24720_001 GSMUA_Achr11G24730_001 GSMUA_Achr11G24770_001
GSMUA_Achr11G24780_001 GSMUA_Achr11G24810_001 GSMUA_Achr11G24990_001 GSMUA_Achr11G25210_001 GSMUA_Achr11G25230_001 GSMUA_Achr11G25240_001 GSMUA_Achr11G25280_001 GSMUA_Achr11G25290_001 GSMUA_Achr11G25440_001 GSMUA_Achr11G25450_001 GSMUA_Achr11G25470_001 GSMUA_Achr11G25490_001 GSMUA_Achr11G25550_001 GSMUA_Achr11G25570_001 GSMUA_Achr11G25580_001 GSMUA_Achr11G25630_001 GSMUA_Achr11G25640_001 GSMUA_Achr11G25680_001 GSMUA_Achr11G25690_001 GSMUA_Achr11G25710_001 GSMUA_Achr11G25750_001 GSMUA_Achr11G25860_001 GSMUA_Achr11G25870_001 GSMUA_Achr11G25952_001 GSMUA_Achr11G26040_001
GSMUA_Achr11G26050_001 GSMUA_Achr11G26100_001 GSMUA_Achr11G26200_001 GSMUA_Achr11G26220_001 GSMUA_Achr11G26410_001 GSMUA_Achr11G26550_001 GSMUA_Achr11G26690_001 GSMUA_Achr11G26780_001 GSMUA_Achr1G00030_001 GSMUA_Achr1G00032_001 GSMUA_Achr1G00140_001 GSMUA_Achr1G00150_001 GSMUA_Achr1G00190_001 GSMUA_Achr1G00300_001 GSMUA_Achr1G00340_001 GSMUA_Achr1G00380_001 GSMUA_Achr1G00440_001 GSMUA_Achr1G00450_001 GSMUA_Achr1G00480_001 GSMUA_Achr1G00530_001 GSMUA_Achr1G00590_001 GSMUA_Achr1G00600_001 GSMUA_Achr1G00630_001 GSMUA_Achr1G00760_001 GSMUA_Achr1G00870_001
GSMUA_Achr1G00930_001 GSMUA_Achr1G01050_001 GSMUA_Achr1G01130_001 GSMUA_Achr1G01260_001 GSMUA_Achr1G01280_001 GSMUA_Achr1G01290_001 GSMUA_Achr1G01460_001 GSMUA_Achr1G01490_001 GSMUA_Achr1G01560_001 GSMUA_Achr1G01570_001 GSMUA_Achr1G01640_001 GSMUA_Achr1G01720_001 GSMUA_Achr1G01950_001 GSMUA_Achr1G01970_001 GSMUA_Achr1G02070_001 GSMUA_Achr1G02160_001 GSMUA_Achr1G02300_001 GSMUA_Achr1G02350_001 GSMUA_Achr1G02430_001 GSMUA_Achr1G02450_001 GSMUA_Achr1G02460_001 GSMUA_Achr1G02520_001 GSMUA_Achr1G02610_001 GSMUA_Achr1G02660_001 GSMUA_Achr1G02750_001
GSMUA_Achr1G02760_001 GSMUA_Achr1G02810_001 GSMUA_Achr1G02910_001 GSMUA_Achr1G03060_001 GSMUA_Achr1G03110_001 GSMUA_Achr1G03180_001 GSMUA_Achr1G03200_001 GSMUA_Achr1G03210_001 GSMUA_Achr1G03220_001 GSMUA_Achr1G03250_001 GSMUA_Achr1G03260_001 GSMUA_Achr1G03280_001 GSMUA_Achr1G03290_001 GSMUA_Achr1G03480_001 GSMUA_Achr1G03520_001 GSMUA_Achr1G03580_001 GSMUA_Achr1G03590_001 GSMUA_Achr1G03630_001 GSMUA_Achr1G03640_001 GSMUA_Achr1G03660_001 GSMUA_Achr1G03670_001 GSMUA_Achr1G03720_001 GSMUA_Achr1G03780_001 GSMUA_Achr1G03870_001 GSMUA_Achr1G03890_001
GSMUA_Achr1G04020_001 GSMUA_Achr1G04080_001 GSMUA_Achr1G04170_001 GSMUA_Achr1G04230_001 GSMUA_Achr1G04350_001 GSMUA_Achr1G04390_001 GSMUA_Achr1G04500_001 GSMUA_Achr1G04510_001 GSMUA_Achr1G04610_001 GSMUA_Achr1G04680_001 GSMUA_Achr1G04720_001 GSMUA_Achr1G04780_001 GSMUA_Achr1G04800_001 GSMUA_Achr1G04950_001 GSMUA_Achr1G05090_001 GSMUA_Achr1G05120_001 GSMUA_Achr1G05160_001 GSMUA_Achr1G05170_001 GSMUA_Achr1G05180_001 GSMUA_Achr1G05250_001 GSMUA_Achr1G05280_001 GSMUA_Achr1G05360_001 GSMUA_Achr1G05400_001 GSMUA_Achr1G05460_001 GSMUA_Achr1G05490_001
GSMUA_Achr1G05520_001 GSMUA_Achr1G05540_001 GSMUA_Achr1G05640_001 GSMUA_Achr1G05660_001 GSMUA_Achr1G05810_001 GSMUA_Achr1G05840_001 GSMUA_Achr1G05940_001 GSMUA_Achr1G06010_001 GSMUA_Achr1G06020_001 GSMUA_Achr1G06050_001 GSMUA_Achr1G06090_001 GSMUA_Achr1G06180_001 GSMUA_Achr1G06330_001 GSMUA_Achr1G06360_001 GSMUA_Achr1G06370_001 GSMUA_Achr1G06380_001 GSMUA_Achr1G06410_001 GSMUA_Achr1G06440_001 GSMUA_Achr1G06480_001 GSMUA_Achr1G06700_001 GSMUA_Achr1G06710_001 GSMUA_Achr1G06890_001 GSMUA_Achr1G06900_001 GSMUA_Achr1G06990_001 GSMUA_Achr1G07010_001
GSMUA_Achr1G07070_001 GSMUA_Achr1G07110_001 GSMUA_Achr1G07150_001 GSMUA_Achr1G07160_001 GSMUA_Achr1G07170_001 GSMUA_Achr1G07220_001 GSMUA_Achr1G07230_001 GSMUA_Achr1G07240_001 GSMUA_Achr1G07250_001 GSMUA_Achr1G07350_001 GSMUA_Achr1G07360_001 GSMUA_Achr1G07460_001 GSMUA_Achr1G07580_001 GSMUA_Achr1G07670_001 GSMUA_Achr1G07750_001 GSMUA_Achr1G07790_001 GSMUA_Achr1G07800_001 GSMUA_Achr1G07810_001 GSMUA_Achr1G07830_001 GSMUA_Achr1G07840_001 GSMUA_Achr1G07920_001 GSMUA_Achr1G07930_001 GSMUA_Achr1G08110_001 GSMUA_Achr1G08180_001 GSMUA_Achr1G08200_001
GSMUA_Achr1G08210_001 GSMUA_Achr1G08250_001 GSMUA_Achr1G08280_001 GSMUA_Achr1G08310_001 GSMUA_Achr1G08350_001 GSMUA_Achr1G08420_001 GSMUA_Achr1G08430_001 GSMUA_Achr1G08610_001 GSMUA_Achr1G08660_001 GSMUA_Achr1G08680_001 GSMUA_Achr1G08716_001 GSMUA_Achr1G08720_001 GSMUA_Achr1G08880_001 GSMUA_Achr1G08920_001 GSMUA_Achr1G08930_001 GSMUA_Achr1G08950_001 GSMUA_Achr1G08970_001 GSMUA_Achr1G09000_001 GSMUA_Achr1G09050_001 GSMUA_Achr1G09070_001 GSMUA_Achr1G09080_001 GSMUA_Achr1G09240_001 GSMUA_Achr1G09390_001 GSMUA_Achr1G09400_001 GSMUA_Achr1G09430_001
GSMUA_Achr1G09670_001 GSMUA_Achr1G09700_001 GSMUA_Achr1G09740_001 GSMUA_Achr1G09770_001 GSMUA_Achr1G09790_001 GSMUA_Achr1G09800_001 GSMUA_Achr1G09830_001 GSMUA_Achr1G09840_001 GSMUA_Achr1G09980_001 GSMUA_Achr1G10050_001 GSMUA_Achr1G10100_001 GSMUA_Achr1G10110_001 GSMUA_Achr1G10150_001 GSMUA_Achr1G10370_001 GSMUA_Achr1G10400_001 GSMUA_Achr1G10450_001 GSMUA_Achr1G10500_001 GSMUA_Achr1G10680_001 GSMUA_Achr1G10690_001 GSMUA_Achr1G10890_001 GSMUA_Achr1G10950_001 GSMUA_Achr1G11050_001 GSMUA_Achr1G11070_001 GSMUA_Achr1G11080_001 GSMUA_Achr1G11090_001
